Tetrahydrofolate interconversion in Paramagnetospirillum marisnigri

Class: One-carbon metabolism. Proteins placed by automatic annotation (unreviewed entries).

Member: glycine hydroxymethyltransferase (EC 2.1.2.1); D-alanine 2-hydroxymethyltransferase (EC 2.1.2.7). Genes: glyA (A6A04_17245, A0A178MSD9)
  (6R)-5,10-methylene-5,6,7,8-tetrahydrofolate + glycine + H2O = (6S)-5,6,7,8-tetrahydrofolate + L-serine [RHEA:15481]
  (6R)-5,10-methylene-5,6,7,8-tetrahydrofolate + D-alanine + H2O = 2-methylserine + (6S)-5,6,7,8-tetrahydrofolate [RHEA:10064]
Member: methylenetetrahydrofolate reductase (NADH) (EC 1.5.1.54); methylenetetrahydrofolate reductase [NAD(P)H] (EC 1.5.1.20). Genes: A6A04_14715 (A0A178MU11)
  (6S)-5-methyl-5,6,7,8-tetrahydrofolate + NAD(+) = (6R)-5,10-methylene-5,6,7,8-tetrahydrofolate + NADH + H(+) [RHEA:19821]
Member: methylenetetrahydrofolate dehydrogenase (NADP(+)) (EC 1.5.1.5); methenyltetrahydrofolate cyclohydrolase (EC 3.5.4.9). Genes: folD (A6A04_04805, A0A178MHG9)
  (6R)-5,10-methylene-5,6,7,8-tetrahydrofolate + NADP(+) = (6R)-5,10-methenyltetrahydrofolate + NADPH [RHEA:22812]
  (6R)-5,10-methenyltetrahydrofolate + H2O = (6R)-10-formyltetrahydrofolate + H(+) [RHEA:23700]
